Organism: Mystacornis crossleyi. Proteins placed by automatic annotation (unreviewed entries).

Member: N-acylneuraminate cytidylyltransferase (EC 2.7.7.43). Genes: Cmas (MYSCRO_R08040, A0A7L2SCX0)
  an N-acylneuraminate + CTP = a CMP-N-acyl-beta-neuraminate + diphosphate [RHEA:11344]

Pathway: N-acetylneuraminate metabolism (amino-sugar metabolism) in Mystacornis crossleyi.
